A KEGG organism pathway
Organism: Caldalkalibacillus thermarum (Prokaryotes > Bacteria > Bacilli > Caldalkalibacillus)
Projected from a reference pathway through KEGG orthologs, so not all of it need apply to this organism.
Only part of this genome's gene assignments is listed here.

## Reaction sequence 1
1) GTP => 2,5-Diamino-6-(5-phospho-D-ribosylamino)pyrimidin-4(3H)-one. GTP + 4 H2O <=> Formate + 2,5-Diamino-6-(5-phospho-D-ribosylamino)pyrimidin-4(3H)-one + 2 Orthophosphate (R00425, EC 3.5.4.25). Catalysed by 3,4-dihydroxy 2-butanone 4-phosphate synthase / GTP cyclohydrolase II: HUR95_12670.
2) 2,5-Diamino-6-(5-phospho-D-ribosylamino)pyrimidin-4(3H)-one => 5-Amino-6-(5'-phosphoribosylamino)uracil. 2,5-Diamino-6-(5-phospho-D-ribosylamino)pyrimidin-4(3H)-one + H2O <=> 5-Amino-6-(5'-phosphoribosylamino)uracil + Ammonia (R03459, EC 3.5.4.26). Catalysed by diaminohydroxyphosphoribosylaminopyrimidine deaminase / 5-amino-6-(5-phosphoribosylamino)uracil reductase: ribD (HUR95_12680).
3) 5-Amino-6-(5'-phosphoribosylamino)uracil => 5-Amino-6-(5'-phospho-D-ribitylamino)uracil. 5-Amino-6-(5'-phospho-D-ribitylamino)uracil + NADP+ <=> 5-Amino-6-(5'-phosphoribosylamino)uracil + NADPH + H+ (R03458, EC 1.1.1.193). Catalysed by diaminohydroxyphosphoribosylaminopyrimidine deaminase / 5-amino-6-(5-phosphoribosylamino)uracil reductase: ribD.
4) 5-Amino-6-(5'-phospho-D-ribitylamino)uracil => 5-Amino-6-(1-D-ribitylamino)uracil. 5-Amino-6-(5'-phospho-D-ribitylamino)uracil + H2O <=> 5-Amino-6-(1-D-ribitylamino)uracil + Orthophosphate (R07280, EC 3.1.3.104). Catalysed by 5-amino-6-(5-phospho-D-ribitylamino)uracil phosphatase: HUR95_06755.
5) New starting compound: D-Ribulose 5-phosphate => L-3,4-Dihydroxybutan-2-one 4-phosphate. D-Ribulose 5-phosphate <=> L-3,4-Dihydroxybutan-2-one 4-phosphate + Formate (R07281, EC 4.1.99.12). Catalysed by 3,4-dihydroxy 2-butanone 4-phosphate synthase / GTP cyclohydrolase II: HUR95_12670.
6) 5-Amino-6-(1-D-ribitylamino)uracil + L-3,4-Dihydroxybutan-2-one 4-phosphate => 6,7-Dimethyl-8-(D-ribityl)lumazine. 5-Amino-6-(1-D-ribitylamino)uracil + L-3,4-Dihydroxybutan-2-one 4-phosphate <=> 6,7-Dimethyl-8-(D-ribityl)lumazine + 2 H2O + Orthophosphate (R04457, EC 2.5.1.78). Catalysed by 6,7-dimethyl-8-ribityllumazine synthase: ribE (HUR95_12665).
7) 6,7-Dimethyl-8-(D-ribityl)lumazine => Riboflavin. 2 6,7-Dimethyl-8-(D-ribityl)lumazine <=> Riboflavin + 5-Amino-6-(1-D-ribitylamino)uracil (R00066, EC 2.5.1.9). Catalysed by riboflavin synthase: ribE (HUR95_12675).
8) Riboflavin => FMN. ATP + Riboflavin <=> ADP + FMN (R00549, EC 2.7.1.26). Catalysed by riboflavin kinase / FMN adenylyltransferase: HUR95_11625.
9) FMN => FAD. ATP + FMN <=> Diphosphate + FAD (R00161, EC 2.7.7.2). Catalysed by riboflavin kinase / FMN adenylyltransferase: HUR95_11625.

## Further reactions
* FMN => Reduced FMN. Reduced FMN + NADP+ <=> FMN + NADPH + H+ (R05706, EC 1.5.1.38). Catalysed by FMN reductase (NADPH): nfsA (HUR95_13480).
* Dimethylallyl diphosphate => Dimethylallyl phosphate. Dimethylallyl diphosphate + H2O <=> Dimethylallyl phosphate + Orthophosphate (R12896, EC 3.6.1.-). Catalysed by ADP-ribose diphosphatase: HUR95_12790.
* Prenol => Dimethylallyl phosphate. Prenol + ATP <=> Dimethylallyl phosphate + ADP (R12897, EC 2.7.1.-). Catalysed by hydroxyethylthiazole kinase: thiM (HUR95_13240).

The pathway described above: Riboflavin metabolism - Caldalkalibacillus thermarum
KEGG pathway cthu00740
Class: Metabolism > Metabolism of cofactors and vitamins

## Modules complete in this genome
* Riboflavin biosynthesis, plants and bacteria, GTP => riboflavin/FMN/FAD (M00125)
